One subsystem of Path2Models BMID000000142399, a genome-scale metabolic model of Azospirillum brasilense Sp245: 43 reactions and 28 genes.
The model assigns no subsystems; reactions are grouped by the KEGG pathway of their KEGG reaction, so a group may be only a fragment of its pathway. Arrows are two-way because the pipeline did not curate directions.

- H(+) + NADH(2-) + trans-Hexadec-2-enoyl-[acp] <-> NAD(+) + palmitoyl-[acyl-carrier protein] in the intracellular. Hexadecanoyl-[acyl-carrier protein]:malonyl-CoA C-acyltransferase(decarboxylating, oxoacyl- and enoyl-reducing) (EC 1.3.1.9, 2.3.1.86), encoded by AZOBR_p1110050 or AZOBR_110041 or AZOBR_150088. KEGG R04969.
- CO(2) + 3-Oxostearoyl-[acp] + holo-[acyl-carrier protein] <-> carboxyacetyl-[acyl-carrier protein] + palmitoyl-[acyl-carrier protein] in the intracellular. R07762 (EC 2.3.1.179, 2.3.1.199, 2.3.1.41), encoded by AZOBR_110109 or AZOBR_50012 or AZOBR_50015. KEGG R07762.
- H(+) + trans-Hexadec-2-enoyl-[acp] + NADPH <-> NADP(+) + palmitoyl-[acyl-carrier protein] in the intracellular. Hexadecanoyl-[acyl-carrier protein:malonyl-CoA C-acyltransferase(decarboxylating, oxoacyl- and enoyl-reducing and thioester-hydrolysing) (EC 1.3.1.10, 2.3.1.85), encoded by AZOBR_110041 or AZOBR_150088 or AZOBR_p1110050. KEGG R04970.
- H(+) + 3-Oxostearoyl-[acp] + NADPH <-> 3-Hydroxyoctadecanoyl-[acp] + NADP(+) in the intracellular. R07763 (EC 1.1.1.100), encoded by AZOBR_110107 or AZOBR_50013 or AZOBR_70201 or AZOBR_70203 or AZOBR_p1110022 or AZOBR_p1160043 or AZOBR_p130154 or AZOBR_p210111 or AZOBR_p270125 or AZOBR_p280096 or AZOBR_p410035. KEGG R07763.
- H2O + (2E)-Octadecenoyl-[acp] <-> 3-Hydroxyoctadecanoyl-[acp] in the intracellular. R07764 (EC 4.2.1.134), encoded by AZOBR_100285. KEGG R07764.
- H(+) + 3-oxopalmitoyl-[acyl-carrier protein] + NADPH <-> (3R)-3-Hydroxypalmitoyl-[acyl-carrier protein] + NADP(+) in the intracellular. (3R)-3-Hydroxypalmitoyl-[acyl-carrier-protein]:NADP+ oxidoreductase (EC 1.1.1.100, 2.3.1.85, 2.3.1.86), encoded by AZOBR_110107 or AZOBR_50013 or AZOBR_70201 or AZOBR_70203 or AZOBR_p1110022 or AZOBR_p1160043 or AZOBR_p130154 or AZOBR_p210111 or AZOBR_p270125 or AZOBR_p280096 or AZOBR_p410035. KEGG R04543.
- H2O + trans-Hexadec-2-enoyl-[acp] <-> (3R)-3-Hydroxypalmitoyl-[acyl-carrier protein] in the intracellular. (3R)-3-Hydroxypalmitoyl-[acyl-carrier-protein] hydro-lyase (EC 2.3.1.85, 2.3.1.86, 4.2.1.59, 4.2.1.61), encoded by AZOBR_100285. KEGG R04544.
- H(+) + 3-Oxotetradecanoyl-[acp] + NADPH <-> (3R)-3-Hydroxytetradecanoyl-[acyl-carrier protein] + NADP(+) in the intracellular. (3R)-3-Hydroxytetradecanoyl-[acyl-carrier-protein]:NADP+ oxidoreductase (EC 1.1.1.100, 2.3.1.85, 2.3.1.86), encoded by AZOBR_110107 or AZOBR_50013 or AZOBR_70201 or AZOBR_70203 or AZOBR_p1110022 or AZOBR_p1160043 or AZOBR_p130154 or AZOBR_p210111 or AZOBR_p270125 or AZOBR_p280096 or AZOBR_p410035. KEGG R04566.
- H2O + trans-Tetradec-2-enoyl-[acp] <-> (3R)-3-Hydroxytetradecanoyl-[acyl-carrier protein] in the intracellular. (3R)-3-Hydroxypalmitoyl-[acyl-carrier-protein] hydro-lyase (EC 2.3.1.85, 2.3.1.86, 4.2.1.59, 4.2.1.61), encoded by AZOBR_100285. KEGG R04568.
- H(+) + 3-Oxododecanoyl-[acp] + NADPH <-> (R)-3-Hydroxydodecanoyl-[acp] + NADP(+) in the intracellular. (3R)-3-Hydroxydodecanoyl-[acyl-carrier-protein]:NADP+ oxidoreductase (EC 1.1.1.100, 2.3.1.85, 2.3.1.86), encoded by AZOBR_110107 or AZOBR_50013 or AZOBR_70201 or AZOBR_70203 or AZOBR_p1110022 or AZOBR_p1160043 or AZOBR_p130154 or AZOBR_p210111 or AZOBR_p270125 or AZOBR_p280096 or AZOBR_p410035. KEGG R04964.
- H2O + trans-Dodec-2-enoyl-[acp] <-> (R)-3-Hydroxydodecanoyl-[acp] in the intracellular. (3R)-3-Hydroxybutanoyl-[acyl-carrier-protein] hydro-lyase (EC 2.3.1.85, 2.3.1.86, 4.2.1.58, 4.2.1.59, 4.2.1.60, 4.2.1.61), encoded by AZOBR_100285. KEGG R04965.
- H(+) + 3-Oxodecanoyl-[acp] + NADPH <-> (3R)-3-Hydroxydecanoyl-[acyl-carrier protein] + NADP(+) in the intracellular. (3R)-3-Hydroxydecanoyl-[acyl-carrier-protein]:NADP+ oxidoreductase (EC 1.1.1.100, 2.3.1.85, 2.3.1.86), encoded by AZOBR_110107 or AZOBR_50013 or AZOBR_70201 or AZOBR_70203 or AZOBR_p1110022 or AZOBR_p1160043 or AZOBR_p130154 or AZOBR_p210111 or AZOBR_p270125 or AZOBR_p280096 or AZOBR_p410035. KEGG R04534.
- H2O + trans-Dec-2-enoyl-[acp] <-> (3R)-3-Hydroxydecanoyl-[acyl-carrier protein] in the intracellular. (3R)-3-Hydroxybutanoyl-[acyl-carrier-protein] hydro-lyase (EC 2.3.1.85, 2.3.1.86, 4.2.1.58, 4.2.1.59, 4.2.1.60, 4.2.1.61), encoded by AZOBR_100285. KEGG R04535.
- H(+) + 3-Oxooctanoyl-[acp] + NADPH <-> (3R)-3-Hydroxyoctanoyl-[acyl-carrier protein] + NADP(+) in the intracellular. (3R)-3-Hydroxyoctanoyl-[acyl-carrier-protein]:NADP+ oxidoreductase (EC 1.1.1.100, 2.3.1.85, 2.3.1.86), encoded by AZOBR_110107 or AZOBR_50013 or AZOBR_70201 or AZOBR_70203 or AZOBR_p1110022 or AZOBR_p1160043 or AZOBR_p130154 or AZOBR_p210111 or AZOBR_p270125 or AZOBR_p280096 or AZOBR_p410035. KEGG R04536.
- H2O + trans-Oct-2-enoyl-[acp] <-> (3R)-3-Hydroxyoctanoyl-[acyl-carrier protein] in the intracellular. (3R)-3-Hydroxybutanoyl-[acyl-carrier-protein] hydro-lyase (EC 2.3.1.85, 2.3.1.86, 4.2.1.58, 4.2.1.59, 4.2.1.61), encoded by AZOBR_100285. KEGG R04537.
- H(+) + 3-Oxohexanoyl-[acp] + NADPH <-> (R)-3-Hydroxyhexanoyl-[acp] + NADP(+) in the intracellular. (3R)-3-Hydroxyhexanoyl-[acyl-carrier-protein]:NADP+ oxidoreductase (EC 1.1.1.100, 2.3.1.85, 2.3.1.86), encoded by AZOBR_110107 or AZOBR_50013 or AZOBR_70201 or AZOBR_70203 or AZOBR_p1110022 or AZOBR_p1160043 or AZOBR_p130154 or AZOBR_p210111 or AZOBR_p270125 or AZOBR_p280096 or AZOBR_p410035. KEGG R04953.
- H2O + trans-Hex-2-enoyl-[acp] <-> (R)-3-Hydroxyhexanoyl-[acp] in the intracellular. (3R)-3-Hydroxybutanoyl-[acyl-carrier-protein] hydro-lyase (EC 2.3.1.85, 2.3.1.86, 4.2.1.58, 4.2.1.59), encoded by AZOBR_100285. KEGG R04954.
- H(+) + acetoacetyl-[acyl-carrier protein] + NADPH <-> NADP(+) + (3R)-3-Hydroxybutanoyl-[acyl-carrier protein] in the intracellular. (3R)-3-Hydroxybutanoyl-[acyl-carrier protein]:NADP+ oxidoreductase (EC 1.1.1.100, 2.3.1.85, 2.3.1.86), encoded by AZOBR_110107 or AZOBR_50013 or AZOBR_70201 or AZOBR_70203 or AZOBR_p1110022 or AZOBR_p1160043 or AZOBR_p130154 or AZOBR_p210111 or AZOBR_p270125 or AZOBR_p280096 or AZOBR_p410035. KEGG R04533.
- H2O + But-2-enoyl-[acyl-carrier protein] <-> (3R)-3-Hydroxybutanoyl-[acyl-carrier protein] in the intracellular. (3R)-3-Hydroxybutanoyl-[acyl-carrier-protein] hydro-lyase (EC 4.2.1.58, 4.2.1.59), encoded by AZOBR_100285. KEGG R04428.
- H(+) + trans-Tetradec-2-enoyl-[acp] + NADPH <-> NADP(+) + myristoyl-[acyl-carrier protein] in the intracellular. Tetradecanoyl-[acyl-carrier protein]:malonyl-CoA C-acyltransferase(decarboxylating, oxoacyl- and enoyl-reducing and thioester-hydrolysing) (EC 1.3.1.10, 2.3.1.85), encoded by AZOBR_110041 or AZOBR_150088 or AZOBR_p1110050. KEGG R04967.
- H(+) + NADH(2-) + trans-Tetradec-2-enoyl-[acp] <-> myristoyl-[acyl-carrier protein] + NAD(+) in the intracellular. Tetradecanoyl-[acyl-carrier protein]:malonyl-CoA C-acyltransferase(decarboxylating, oxoacyl- and enoyl-reducing) (EC 1.3.1.9, 2.3.1.86), encoded by AZOBR_p1110050 or AZOBR_110041 or AZOBR_150088. KEGG R04966.
- CO(2) + 3-oxopalmitoyl-[acyl-carrier protein] + holo-[acyl-carrier protein] <-> carboxyacetyl-[acyl-carrier protein] + myristoyl-[acyl-carrier protein] in the intracellular. Tetradecanoyl-[acyl-carrier protein]:malonyl-[acyl-carrier-protein] C-acyltransferase (decarboxylating) (EC 2.3.1.179, 2.3.1.180, 2.3.1.41, 2.3.1.85, 2.3.1.86), encoded by AZOBR_110109 or AZOBR_50012 or AZOBR_50015. KEGG R04968.
- acetyl-[acyl-carrier protein] + carboxyacetyl-[acyl-carrier protein] <-> acetoacetyl-[acyl-carrier protein] + CO(2) + holo-[acyl-carrier protein] in the intracellular. Acyl-[acyl-carrier-protein]:malonyl-[acyl-carrier-protein] C-acyltransferase (decarboxylating) (EC 2.3.1.179, 2.3.1.180, 2.3.1.41, 2.3.1.85, 2.3.1.86), encoded by AZOBR_140255 or AZOBR_p1160029 or AZOBR_p1160044 or AZOBR_50015 or AZOBR_110109 or AZOBR_50012. KEGG R04355.
- CoA + acetyl-[acyl-carrier protein] <-> acetyl-CoA(4-) + holo-[acyl-carrier protein] in the intracellular. acetyl-CoA:[acyl-carrier-protein] S-acetyltransferase (EC 2.3.1.179, 2.3.1.180, 2.3.1.38, 2.3.1.41, 2.3.1.85, 2.3.1.86), encoded by AZOBR_140255 or AZOBR_p1160029 or AZOBR_p1160044. KEGG R01624.
- CO(2) + 3-Oxotetradecanoyl-[acp] + holo-[acyl-carrier protein] <-> carboxyacetyl-[acyl-carrier protein] + a dodecanoyl-[acp] in the intracellular. dodecanoyl-[acyl-carrier-protein]:malonyl-[acyl-carrier-protein] C-acyltransferase (decarboxylating) (EC 2.3.1.179, 2.3.1.180, 2.3.1.41, 2.3.1.85, 2.3.1.86), encoded by AZOBR_110109 or AZOBR_50012 or AZOBR_50015. KEGG R04726.
- H(+) + NADH(2-) + trans-Dodec-2-enoyl-[acp] <-> a dodecanoyl-[acp] + NAD(+) in the intracellular. Dodecanoyl-[acyl-carrier protein]:malonyl-CoA C-acyltransferase(decarboxylating, oxoacyl- and enoyl-reducing) (EC 1.3.1.9, 2.3.1.86), encoded by AZOBR_p1110050 or AZOBR_110041 or AZOBR_150088. KEGG R04724.
- H(+) + trans-Dodec-2-enoyl-[acp] + NADPH <-> NADP(+) + a dodecanoyl-[acp] in the intracellular. Dodecanoyl-[acyl-carrier protein]: malonyl-CoA C-acyltransferase(decarboxylating, oxoacyl- and enoyl-reducing and thioester-hydrolysing) (EC 1.3.1.10, 2.3.1.85), encoded by AZOBR_110041 or AZOBR_150088 or AZOBR_p1110050. KEGG R04725.
- H(+) + trans-Dec-2-enoyl-[acp] + NADPH <-> decanoyl-[acyl-carrier protein] + NADP(+) in the intracellular. Decanoyl-[acyl-carrier protein]:malonyl-CoA C-acyltransferase(decarboxylating, oxoacyl- and enoyl-reducing and thioester-hydrolysing) (EC 1.3.1.10, 2.3.1.85), encoded by AZOBR_110041 or AZOBR_150088 or AZOBR_p1110050. KEGG R04962.
- H(+) + NADH(2-) + trans-Dec-2-enoyl-[acp] <-> decanoyl-[acyl-carrier protein] + NAD(+) in the intracellular. Decanoyl-[acyl-carrier protein]:malonyl-CoA C-acyltransferase(decarboxylating, oxoacyl- and enoyl-reducing) (EC 1.3.1.9, 2.3.1.86), encoded by AZOBR_p1110050 or AZOBR_110041 or AZOBR_150088. KEGG R04961.
- CO(2) + 3-Oxododecanoyl-[acp] + holo-[acyl-carrier protein] <-> decanoyl-[acyl-carrier protein] + carboxyacetyl-[acyl-carrier protein] in the intracellular. Decanoyl-[acyl-carrier protein]:malonyl-[acyl-carrier-protein] C-acyltransferase (decarboxylating) (EC 2.3.1.179, 2.3.1.180, 2.3.1.41, 2.3.1.85, 2.3.1.86), encoded by AZOBR_110109 or AZOBR_50012 or AZOBR_50015. KEGG R04963.
- CO(2) + 3-Oxodecanoyl-[acp] + holo-[acyl-carrier protein] <-> carboxyacetyl-[acyl-carrier protein] + octanoyl-[acyl-carrier protein] in the intracellular. Octanoyl-[acyl-carrier protein]:malonyl-[acyl-carrier-protein] C-acyltransferase (decarboxylating) (EC 2.3.1.179, 2.3.1.180, 2.3.1.41, 2.3.1.85, 2.3.1.86), encoded by AZOBR_110109 or AZOBR_50012 or AZOBR_50015. KEGG R04960.
- CO(2) + 3-Oxooctanoyl-[acp] + holo-[acyl-carrier protein] <-> carboxyacetyl-[acyl-carrier protein] + Hexanoyl-[acp] in the intracellular. hexanoyl-[acyl-carrier protein]:malonyl-[acyl-carrier-protein] C-acyltransferase (decarboxylating) (EC 2.3.1.179, 2.3.1.180, 2.3.1.41, 2.3.1.85, 2.3.1.86), encoded by AZOBR_110109 or AZOBR_50012 or AZOBR_50015. KEGG R04957.
- H(+) + NADH(2-) + trans-Hex-2-enoyl-[acp] <-> Hexanoyl-[acp] + NAD(+) in the intracellular. Hexanoyl-[acyl-carrier protein]:malonyl-CoA C-acyltransferase(decarboxylating, oxoacyl- and enoyl-reducing) (EC 1.3.1.9, 2.3.1.86), encoded by AZOBR_p1110050 or AZOBR_110041 or AZOBR_150088. KEGG R04955.
- H(+) + trans-Hex-2-enoyl-[acp] + NADPH <-> Hexanoyl-[acp] + NADP(+) in the intracellular. Hexanoyl-[acyl-carrier protein]:oxoacyl- and enoyl-reducing and thioester-hydrolysing) (EC 1.3.1.10, 2.3.1.85), encoded by AZOBR_110041 or AZOBR_150088 or AZOBR_p1110050. KEGG R04956.
- H(+) + trans-Oct-2-enoyl-[acp] + NADPH <-> NADP(+) + octanoyl-[acyl-carrier protein] in the intracellular. Octanoyl-[acyl-carrier protein]:malonyl-CoA C-acyltransferase(decarboxylating, oxoacyl- and enoyl-reducing and thioester-hydrolysing) (EC 1.3.1.10, 2.3.1.85), encoded by AZOBR_110041 or AZOBR_150088 or AZOBR_p1110050. KEGG R04959.
- H(+) + But-2-enoyl-[acyl-carrier protein] + NADPH <-> Butyryl-[acp] + NADP(+) in the intracellular. Butyryl-[acyl-carrier protein]:malonyl-CoA C-acyltransferase(decarboxylating, oxoacyl- and enoyl-reducing and thioester-hydrolysing) (EC 1.3.1.10), encoded by AZOBR_110041 or AZOBR_150088 or AZOBR_p1110050. KEGG R04430.
- H(+) + NADH(2-) + But-2-enoyl-[acyl-carrier protein] <-> Butyryl-[acp] + NAD(+) in the intracellular. Butyryl-[acyl-carrier protein]:malonyl-CoA C-acyltransferase(decarboxylating, oxoacyl- and enoyl-reducing) (EC 1.3.1.9, 2.3.1.86), encoded by AZOBR_p1110050 or AZOBR_110041 or AZOBR_150088. KEGG R04429.
- CO(2) + 3-Oxohexanoyl-[acp] + holo-[acyl-carrier protein] <-> carboxyacetyl-[acyl-carrier protein] + Butyryl-[acp] in the intracellular. butyryl-[acyl-carrier protein]:malonyl-[acyl-carrier-protein] C-acyltransferase (decarboxylating) (EC 2.3.1.179, 2.3.1.180, 2.3.1.41, 2.3.1.85, 2.3.1.86), encoded by AZOBR_110109 or AZOBR_50012 or AZOBR_50015. KEGG R04952.
- CoA + carboxyacetyl-[acyl-carrier protein] <-> malonyl-CoA(5-) + holo-[acyl-carrier protein] in the intracellular. Malonyl-CoA:[acyl-carrier-protein] S-malonyltransferase (EC 2.3.1.0, 2.3.1.39, 2.3.1.85, 2.3.1.86), encoded by AZOBR_110106. KEGG R01626.
- H(+) + malonyl-CoA(5-) + ADP + phosphate <-> acetyl-CoA(4-) + ATP + bicarbonate in the intracellular. Acetyl-CoA:carbon-dioxide ligase (ADP-forming) (EC 6.4.1.2), encoded by AZOBR_10103 or AZOBR_180030 or AZOBR_180031 or AZOBR_40130. KEGG R00742.
- H(+) + NADH(2-) + trans-Oct-2-enoyl-[acp] <-> NAD(+) + octanoyl-[acyl-carrier protein] in the intracellular. Octanoyl-[acyl-carrier protein]:malonyl-CoA C-acyltransferase(decarboxylating, oxoacyl- and enoyl-reducing) (EC 1.3.1.9, 2.3.1.86), encoded by AZOBR_p1110050 or AZOBR_110041 or AZOBR_150088. KEGG R04958.
- H(+) + NADH(2-) + (2E)-Octadecenoyl-[acp] <-> Octadecanoyl-[acyl-carrier protein] + NAD(+) in the intracellular. R07765 (EC 1.3.1.93), encoded by AZOBR_110041 or AZOBR_150088 or AZOBR_p1110050. KEGG R07765.
- diphosphate(3-) + AMP + palmitoyl-CoA <-> palmitate + CoA + ATP in the intracellular. Palmitate:CoA ligase (AMP-forming) (EC 6.2.1.12, 6.2.1.3), encoded by AZOBR_p210021 or AZOBR_p440145. KEGG R01280.

Subsystem: Fatty acid biosynthesis